A KEGG organism pathway
Organism: Neisseria bacilliformis (Prokaryotes > Bacteria > Betaproteobacteria > Neisseria)
Projected from a reference pathway through KEGG orthologs, so not all of it need apply to this organism.

[Reaction sequence 1]
1. L-Aspartate => Iminoaspartate. L-Aspartate + Oxygen <=> Iminoaspartate + Hydrogen peroxide (R00481, EC 1.4.3.16). Catalysed by L-aspartate oxidase: nadB (H3L91_06755).
2. Iminoaspartate => Quinolinate. Quinolinate + 2 H2O + Orthophosphate <=> Iminoaspartate + Glycerone phosphate (R04292, EC 2.5.1.72). Catalysed by quinolinate synthase: nadA (H3L91_06750).
3. Quinolinate => Nicotinate D-ribonucleotide. Nicotinate D-ribonucleotide + Diphosphate + CO2 <=> Quinolinate + 5-Phospho-alpha-D-ribose 1-diphosphate (R03348, EC 2.4.2.19). Catalysed by nicotinate-nucleotide pyrophosphorylase (carboxylating): nadC (H3L91_06740).
4. Nicotinate D-ribonucleotide <=> Deamino-NAD+. ATP + Nicotinate D-ribonucleotide <=> Diphosphate + Deamino-NAD+ (R03005, EC 2.7.7.18). Catalysed by nicotinate-nucleotide adenylyltransferase: nadD (H3L91_01440).
5. Deamino-NAD+ => NAD+. ATP + Deamino-NAD+ + Ammonia <=> AMP + Diphosphate + NAD+ (R00189, EC 6.3.1.5). Catalysed by NAD+ synthase: nadE (H3L91_04395).

[Further reactions]
Succinate semialdehyde => Succinate. Succinate semialdehyde + NAD+ + H2O <=> Succinate + NADH + H+ (R00713, EC 1.2.1.16, 1.2.1.24). Catalysed by succinate-semialdehyde dehydrogenase / glutarate-semialdehyde dehydrogenase: H3L91_06060; succinate-semialdehyde dehydrogenase: H3L91_09040.
Succinate semialdehyde => Succinate. Succinate semialdehyde + NADP+ + H2O <=> Succinate + NADPH + H+ (R00714, EC 1.2.1.16, 1.2.1.79). Catalysed by succinate-semialdehyde dehydrogenase / glutarate-semialdehyde dehydrogenase: H3L91_06060; succinate-semialdehyde dehydrogenase: H3L91_09040.
Nicotinate D-ribonucleotide <=> Nicotinate. Nicotinate D-ribonucleotide + Diphosphate + ADP + Orthophosphate <=> Nicotinate + 5-Phospho-alpha-D-ribose 1-diphosphate + ATP + H2O + H+ (R01724, EC 6.3.4.21). Catalysed by nicotinate phosphoribosyltransferase: pncB (H3L91_02665).
Nicotinate D-ribonucleotide => Nicotinate D-ribonucleoside. Nicotinate D-ribonucleotide + H2O <=> Nicotinate D-ribonucleoside + Orthophosphate (R03346, EC 3.1.3.5). Catalysed by 5'/3'-nucleotidase: surE (H3L91_02770).
Nicotinamide => Nicotinate. Nicotinamide + H2O <=> Nicotinate + Ammonia (R01268, EC 3.5.1.19). Catalysed by nicotinamidase/pyrazinamidase: H3L91_00925.
Nicotinamide D-ribonucleotide <=> NAD+. ATP + Nicotinamide D-ribonucleotide <=> Diphosphate + NAD+ (R00137, EC 2.7.7.18). Catalysed by nicotinate-nucleotide adenylyltransferase: nadD.
NAD+ => NADP+. ATP + NAD+ <=> ADP + NADP+ (R00104, EC 2.7.1.23). Catalysed by NAD+ kinase: H3L91_04425.
NAD+ => Nicotinamide. NAD+ + Histone N6-acetyl-L-lysine + H2O <=> Nicotinamide + Histone-L-lysine + O-Acetyl-ADP-ribose + H+ (R10633, EC 2.3.1.286). Catalysed by NAD-dependent protein deacetylase/lipoamidase: H3L91_04625.
NAD+ => Nicotinamide. NAD+ + Protein N6-acetyl-L-lysine + H2O <=> Nicotinamide + Protein lysine + O-Acetyl-ADP-ribose + H+ (R10634, EC 2.3.1.286). Catalysed by NAD-dependent protein deacetylase/lipoamidase: H3L91_04625.
NAD+ <=> NADP+. NADPH + NAD+ + H+ <=> NADP+ + NADH + H+ (R13176, EC 7.1.1.1). Catalysed by proton-translocating NAD(P)+ transhydrogenase subunit alpha: H3L91_05890; proton-translocating NAD(P)+ transhydrogenase subunit beta: pntB (H3L91_05910).
Nicotinamide D-ribonucleotide => Nicotinate D-ribonucleotide. Nicotinamide D-ribonucleotide + H2O <=> Nicotinate D-ribonucleotide + Ammonia (R02322, EC 3.5.1.42). Catalysed by nicotinamide-nucleotide amidase: H3L91_10665.
Nicotinamide D-ribonucleotide => Nicotinamide-beta-riboside. Nicotinamide D-ribonucleotide + H2O <=> Nicotinamide-beta-riboside + Orthophosphate (R02323, EC 3.1.3.5). Catalysed by 5'/3'-nucleotidase: surE.

Name of this pathway: Nicotinate and nicotinamide metabolism - Neisseria bacilliformis
KEGG pathway nbc00760
Class: Metabolism > Metabolism of cofactors and vitamins

[Modules complete in this genome]
NAD biosynthesis, aspartate => quinolinate => NAD (M00115)
